Pathway: Estrogen signaling pathway - Cricetulus griseus (Chinese hamster)
KEGG pathway cge04915
Organism: Cricetulus griseus (Chinese hamster) (Eukaryotes > Animals > Mammals > Rodents)
Derived from the reference map by orthology, which does not show that the pathway is active here.
Class: Organismal Systems > Endocrine system

Estrogens are steroid hormones that regulate a plethora of physiological processes in mammals, including reproduction, cardiovascular protection, bone integrity, cellular homeostasis, and behavior. Estrogen mediates its cellular actions through two signaling pathways classified as "nuclear-initiated steroid signaling" and "membrane-initiated steroid signaling". In the "nuclear" pathway, estrogen binds either ERalpha or ERbeta, which in turn translocates to the nucleus, binds DNA at ERE elements and activates the expression of ERE-dependent genes. In "membrane" pathway, Estrogen can exert its actions through a subpopulation of ER at the plasma membrane (mER) or novel G-protein coupled E2 receptors (GPER). Upon activation of these receptors various signaling pathways (i.e. Ca2+, cAMP, protein kinase cascades) are rapidly activated and ultimately influence downstream transcription factors.

## Interactions and regulation (reference wiring, genes placed by orthology)
Key: -> activation, -| inhibition, => induced expression, =| repressed expression, --- binding, -+- dissociation, ..> indirect effect, -/- lost interaction, ... state change.
Estradiol-17beta --- Esr1/Esr2
Estradiol-17beta -> Gper1
Gper1 -> Gnas/103158534 [GNAS]
Gnas/103158534 [GNAS] -> Src; Adcy1 group (Adcy1, Adcy2, Adcy3, Adcy4, Adcy5, Adcy6, Adcy7, Adcy9, 113837458 [ADCY8])
Src -> Mmp2/Mmp9
Mmp2/Mmp9 -> Hbegf
Hbegf -> Hbegf
Hbegf -> Egfr
Egfr -> Shc1 group (Shc1, Shc2, Shc3, Shc4); Pik3ca group (Pik3ca, Pik3cb, Pik3cd, Pik3r1, Pik3r2, 100774067 [PIK3R1_2_3])
Shc1 group -> Grb2
Grb2 -> Sos1/Sos2
Sos1/Sos2 -> Hras group (Hras, Kras, Nras, 100771078 [KRAS], 113837633 [KRAS], 113837935 [KRAS], 113837956 [KRAS], 113837960 [KRAS], 113838098 [KRAS], 113838146 [KRAS], 113838228 [KRAS], 113838326 [KRAS], 113838417 [KRAS], 113838488 [KRAS], 113838583 [KRAS], 113838653 [KRAS], 113838676 [KRAS], 113838679 [KRAS], 113838692 [KRAS], 113838722 [KRAS], 113838746 [KRAS], 113838796 [KRAS], 113838818 [KRAS], 113838871 [KRAS], 113838872 [KRAS], 113838876 [KRAS], 113838892 [KRAS], 113838898 [KRAS], 113838914 [KRAS], 113838921 [KRAS], 113838942 [KRAS], 113838943 [KRAS], 113839007 [KRAS], 113839011 [KRAS], 113839127 [KRAS], 118239746 [KRAS], 118239767 [KRAS], 118239768 [KRAS], 118239770 [KRAS], 118239801 [KRAS], 118239825 [KRAS])
Hras group -> Raf1
Raf1 -> Map2k1 group (Map2k1, Map2k2, 103158537 [MAP2K1], 113835540 [MAP2K1])
Map2k1 group -> Mapk3/Mapk1
Mapk3/Mapk1 -> Esr1/Esr2; Creb1 group (Creb1, Atf2, Atf4, Creb3l1, Creb3l4, Creb3l2, Creb3, Creb3l3, Creb5, Atf6b) (phosphorylation)
Esr1/Esr2 --- Fos/Sp1/113834001 [JUN]
Pik3ca group -> Akt3/Akt2/Akt1 (indirect effect)
Adcy1 group -> 3',5'-Cyclic AMP
3',5'-Cyclic AMP -> Prkacb/Prkaca
Prkacb/Prkaca -| Raf1
the complex of Ncoa1/Ncoa2/Ncoa3 + Esr1/Esr2 => Bcl2; Ebag9; Krt13 group (Krt13, Krt18, Krt15, Krt14, Krt16, Krt17, Krt9, Krt20, 100754962 [KRT1], 100757249 [KRT1], 100757537 [KRT1], 100757817 [KRT1], 100758110 [KRT1], 100758394 [KRT1], 100758686 [KRT1], 100758909 [KRT1], 100759216 [KRT1], 100759756 [KRT1], 100760630 [KRT1], 100761350 [KRT1], 100761784 [KRT1], 100765452 [KRT1], 100766284 [KRT1], 100767651 [KRT1], 100769462 [KRT1], 100774371 [KRT1], 113832030 [KRT1], 113836892 [KRT1]); Ctsd; Tff1; Pgr; Greb1
the complex of Ncoa1/Ncoa2/Ncoa3 + Esr1/Esr2 => Tff1; Pgr; Tgfa; Rara
Pomc -> Oprm1
Oprm1 -> Gnai2 group (Gnai2, Gnai1, Gnai3, Gnao1)
Gnai2 group -> Kcnj3 group (Kcnj3, Kcnj6, Kcnj9, Kcnj5)
4-Aminobutanoate -> Gabbr1/Gabbr2
Gabbr1/Gabbr2 -> Gnai2 group
Grm1 -> Gnaq
Gnaq -> Plcb1 group (Plcb1, Plcb3, Plcb2, Plcb4)
Plcb1 group -> Diacylglycerol; D-myo-Inositol 1,4,5-trisphosphate
D-myo-Inositol 1,4,5-trisphosphate -> Itpr1/Itpr2/100751775 [ITPR3]
Diacylglycerol -> Prkcd
Prkcd -> Adcy1 group
Prkacb/Prkaca -| Kcnj3 group
Prkacb/Prkaca -> Creb1 group (phosphorylation)
Calcium cation -> Calml4 group (Calml4, Calm3, Calm2, Calml3, Calml5, Calm1, 100751814 [CALM])
Calml4 group -> Nos3
Nos3 -> Nitric oxide
Nitric oxide -> Creb1 group
Estradiol-17beta -> Esr1/Esr2
Esr1/Esr2 -> Src
Src -> Pik3ca group; Hras group
Akt3/Akt2/Akt1 -> Nos3

## Genes
Pik3ca (100689251): phosphatidylinositol 4,5-bisphosphate 3-kinase catalytic subunit alpha isoform isoform X1 [K00922; EC 2.7.1.153]
Pik3cb (100689252): phosphatidylinositol 4,5-bisphosphate 3-kinase catalytic subunit beta isoform isoform X2 [K00922; EC 2.7.1.153]
Pik3cd (100769225): phosphatidylinositol 4,5-bisphosphate 3-kinase catalytic subunit delta isoform isoform X2 [K00922; EC 2.7.1.153]
Ctsd (100766628): cathepsin D [K01379; EC 3.4.23.5]
Mmp2 (100774744): 72 kDa type IV collagenase [K01398; EC 3.4.24.24]
Mmp9 (100770707): matrix metalloproteinase-9 [K01403; EC 3.4.24.35]
Bcl2 (100774873): apoptosis regulator Bcl-2 isoform X3 [K02161]
100751814: calmodulin-like isoform X2 [K02183]
Calml4 (100757500): LOW QUALITY PROTEIN: calmodulin-like protein 4 [K02183]
Calm3 (100762749): calmodulin-3 isoform X2 [K02183]
Calm2 (100765281): calmodulin-2 isoform X2 [K02183]
Calml3 (100766751): calmodulin-like protein 3 [K02183]
Calml5 (100767046): calmodulin-like protein 5 isoform X1 [K02183]
Calm1 (100771772): calmodulin-1 isoform X2 [K02183]
Pik3r1 (100750761): phosphatidylinositol 3-kinase regulatory subunit alpha isoform X1 [K02649]
Pik3r2 (100771181): phosphatidylinositol 3-kinase regulatory subunit beta isoform X2 [K02649]
100774067: phosphatidylinositol 3-kinase regulatory subunit gamma isoform X1 [K02649]
Hras (100773737): GTPase HRas isoform X2 [K02833]
Sos1 (100757521): son of sevenless homolog 1 isoform X2 [K03099]
Sos2 (100769325): son of sevenless homolog 2 isoform X3 [K03099]
Hspa8 (100689472): heat shock cognate 71 kDa protein [K03283]
100759556: LOW QUALITY PROTEIN: heat shock cognate 71 kDa protein-like [K03283]
100760218: heat shock 70 kDa protein 1A isoform X2 [K03283]
Hspa1a (100760510): heat shock 70 kDa protein 1A [K03283]
100760804: heat shock 70 kDa protein 1-like [K03283]
Hsp90aa1 (100689397): heat shock protein HSP 90-alpha [K04079]
Oprm1 (100770962): mu-type opioid receptor [K04215]
Gper1 (100767871): G-protein coupled estrogen receptor 1 [K04246]
Prkacb (100767097): cAMP-dependent protein kinase catalytic subunit beta isoform X2 [K04345; EC 2.7.11.11]
Prkaca (100768997): cAMP-dependent protein kinase catalytic subunit alpha isoform X2 [K04345; EC 2.7.11.11]
Egfr (100774580): epidermal growth factor receptor isoform X1 [K04361; EC 2.7.10.1]
Grb2 (100769627): growth factor receptor-bound protein 2 isoform X1 [K04364]
Raf1 (100769018): RAF proto-oncogene serine/threonine-protein kinase [K04366; EC 2.7.11.1]
Map2k1 (100689403): dual specificity mitogen-activated protein kinase kinase 1 [K04368; EC 2.7.12.2]
103158537: Unknown dual specificity mitogen-activated protein kinase kinase 1-like isoform X2 [K04368; EC 2.7.12.2]
113835540: dual specificity mitogen-activated protein kinase kinase 1-like isoform X1 [K04368; EC 2.7.12.2]
Map2k2 (100774204): dual specificity mitogen-activated protein kinase kinase 2 isoform X2 [K04369; EC 2.7.12.2]
Mapk3 (100753149): mitogen-activated protein kinase 3 isoform X2 [K04371; EC 2.7.11.24]
Mapk1 (100759514): mitogen-activated protein kinase 1 isoform X2 [K04371; EC 2.7.11.24]
Atf4 (100689386): cyclic AMP-dependent transcription factor ATF-4 [K04374]
Fos (100689418): proto-oncogene c-Fos [K04379]
113834001: transcription factor AP-1 [K04448]
Atf2 (100754663): cyclic AMP-dependent transcription factor ATF-2 isoform X1 [K04450]
Akt3 (100752454): RAC-gamma serine/threonine-protein kinase [K04456; EC 2.7.11.1]
Akt2 (100768351): RAC-beta serine/threonine-protein kinase isoform X2 [K04456; EC 2.7.11.1]
Akt1 (100769460): RAC-alpha serine/threonine-protein kinase isoform X2 [K04456; EC 2.7.11.1]
Gnao1 (100689069): guanine nucleotide-binding protein G(o) subunit alpha [K04534]
Grm1 (100751598): metabotropic glutamate receptor 1 isoform X2 [K04603]
Gabbr1 (100770643): gamma-aminobutyric acid type B receptor subunit 1 isoform X2 [K04615]
Gabbr2 (100771574): LOW QUALITY PROTEIN: gamma-aminobutyric acid type B receptor subunit 2 isoform X2 [K04615]
Gnai2 (100689068): guanine nucleotide-binding protein G(i) subunit alpha-2 [K04630]
Gnai1 (100689070): guanine nucleotide-binding protein G(i) subunit alpha-1 [K04630]
Gnai3 (100689072): guanine nucleotide-binding protein G(i) subunit alpha [K04630]
Gnas (100689067): guanine nucleotide-binding protein G(s) subunit alpha [K04632]
103158534: neuroendocrine secretory protein 55 [K04632]
Gnaq (100689066): guanine nucleotide-binding protein G(q) subunit alpha [K04634]
Sp1 (100767199): transcription factor Sp1 isoform X3 [K04684]
Itpr1 (100764450): inositol 1,4,5-trisphosphate receptor type 1 isoform X9 [K04958]
Itpr2 (100758965): inositol 1,4,5-trisphosphate receptor type 2 isoform X2 [K04959]
100751775: inositol 1,4,5-trisphosphate receptor type 3 isoform X3 [K04960]
Kcnj3 (100768536): G protein-activated inward rectifier potassium channel 1 [K04997]
Kcnj5 (100766874): G protein-activated inward rectifier potassium channel 4 [K04999]
Kcnj6 (100763599): G protein-activated inward rectifier potassium channel 2 [K05000]
Kcnj9 (100764245): G protein-activated inward rectifier potassium channel 3 [K05002]
Pomc (100756311): pro-opiomelanocortin isoform X2 [K05228]
Src (100757188): proto-oncogene tyrosine-protein kinase Src isoform X2 [K05704; EC 2.7.10.2]
Plcb1 (100751979): 1-phosphatidylinositol 4,5-bisphosphate phosphodiesterase beta-1 isoform X2 [K05858; EC 3.1.4.11]
Plcb3 (100760134): 1-phosphatidylinositol 4,5-bisphosphate phosphodiesterase beta-3 isoform X2 [K05858; EC 3.1.4.11]
Plcb2 (100760731): 1-phosphatidylinositol 4,5-bisphosphate phosphodiesterase beta-2 [K05858; EC 3.1.4.11]
Plcb4 (100770957): 1-phosphatidylinositol 4,5-bisphosphate phosphodiesterase beta-4 isoform X1 [K05858; EC 3.1.4.11]
Creb1 (100761582): cyclic AMP-responsive element-binding protein 1 isoform X1 [K05870]
Prkcd (100774348): protein kinase C delta type isoform X1 [K06068; EC 2.7.11.13]
Shc1 (100758936): SHC-transforming protein 1 isoform X1 [K06279]
100754962: keratin, type I cytoskeletal 12 isoform X3 [K07604]
100757249: keratin, type I cuticular Ha3-I [K07604]
100757537: keratin, type I cuticular Ha3-II [K07604]
100757817: keratin, type I cuticular Ha4 [K07604]
100758110: keratin, type I cuticular Ha2 isoform X2 [K07604]
100758394: keratin, type I cuticular Ha5 [K07604]
100758686: keratin, type I cuticular Ha6 [K07604]
100758909: keratin, type I cytoskeletal 40 isoform X2 [K07604]
Krt13 (100758976): keratin, type I cytoskeletal 13 [K07604]
Krt18 (100759201): keratin, type I cytoskeletal 18 [K07604]
100759216: keratin, type I cytoskeletal 27 isoform X2 [K07604]
Krt15 (100759259): keratin, type I cytoskeletal 15 isoform X1 [K07604]
100759756: keratin, type I cytoskeletal 19 [K07604]
Krt14 (100760043): keratin, type I cytoskeletal 14 isoform X1 [K07604]
Krt16 (100760336): keratin, type I cytoskeletal 16 [K07604]
100760630: keratin, type I cytoskeletal 42 isoform X2 [K07604]
Krt17 (100760921): keratin, type I cytoskeletal 17 [K07604]
100761350: keratin, type I cytoskeletal 24-like isoform X2 [K07604]
100761784: keratin, type I cuticular Ha1 isoform X2 [K07604]
Krt9 (100762074): keratin, type I cytoskeletal 9 isoform X2 [K07604]
Krt20 (100762889): keratin, type I cytoskeletal 20 isoform X2 [K07604]
100765452: LOW QUALITY PROTEIN: keratin, type I cytoskeletal 18-like [K07604]
100766284: keratin, type I cytoskeletal 26 isoform X2 [K07604]
100767651: keratin, type I cytoskeletal 10 isoform X2 [K07604]
100769462: keratin, type I cytoskeletal 28 isoform X2 [K07604]
100774371: keratin, type I cytoskeletal 39 isoform X3 [K07604]
113832030: keratin, type I cytoskeletal 23 [K07604]
113836892: keratin, type I cytoskeletal 25 [K07604]
Kras (100763178): GTPase KRas isoform X4 [K07827]
100771078: Unknown GTPase KRas-like isoform X2 [K07827]
113837633: Unknown GTPase KRas-like isoform X1 [K07827]
113837935: Unknown GTPase KRas-like isoform X2 [K07827]
113837956: Unknown GTPase KRas-like [K07827]
113837960: Unknown GTPase KRas-like [K07827]
113838098: Unknown GTPase KRas-like [K07827]
113838146: Unknown GTPase KRas-like isoform X1 [K07827]
113838228: Unknown GTPase KRas-like isoform X1 [K07827]
113838326: Unknown GTPase KRas-like [K07827]
113838417: Unknown GTPase KRas-like isoform X1 [K07827]
113838488: Unknown GTPase KRas-like [K07827]
113838583: Unknown GTPase KRas-like isoform X1 [K07827]
113838653: Unknown GTPase KRas-like isoform X2 [K07827]
113838676: Unknown GTPase KRas-like [K07827]
113838679: Unknown GTPase KRas-like isoform X1 [K07827]
113838692: Unknown GTPase KRas-like [K07827]
113838722: Unknown GTPase KRas-like isoform X1 [K07827]
113838746: Unknown GTPase KRas-like [K07827]
113838796: Unknown GTPase KRas-like isoform X1 [K07827]
113838818: Unknown GTPase KRas-like [K07827]
113838871: Unknown GTPase KRas-like [K07827]
113838872: Unknown GTPase KRas-like [K07827]
113838876: Unknown GTPase KRas-like [K07827]
113838892: Unknown GTPase KRas-like [K07827]
113838898: Unknown GTPase KRas-like [K07827]
113838914: Unknown GTPase KRas-like [K07827]
113838921: Unknown GTPase KRas-like [K07827]
113838942: Unknown GTPase KRas-like isoform X1 [K07827]
113838943: Unknown GTPase KRas-like isoform X1 [K07827]
113839007: Unknown GTPase HRas-like isoform X1 [K07827]
113839011: Unknown GTPase KRas-like [K07827]
113839127: Unknown GTPase KRas-like [K07827]
118239746: Unknown GTPase KRas-like isoform X1 [K07827]
118239767: Unknown GTPase KRas-like isoform X1 [K07827]
118239768: Unknown GTPase KRas-like [K07827]
118239770: Unknown GTPase KRas-like [K07827]
118239801: Unknown GTPase KRas-like [K07827]
118239825: Unknown GTPase KRas-like isoform X1 [K07827]
Nras (100757614): GTPase NRas [K07828]
Adcy1 (100764561): adenylate cyclase type 1 [K08041; EC 4.6.1.1]
Adcy2 (100773811): adenylate cyclase type 2 isoform X2 [K08042; EC 4.6.1.1]
Adcy3 (100770498): adenylate cyclase type 3 [K08043; EC 4.6.1.1]
Adcy4 (100768998): adenylate cyclase type 4 [K08044; EC 4.6.1.1]
Adcy5 (100765958): LOW QUALITY PROTEIN: adenylate cyclase type 5 isoform X2 [K08045; EC 4.6.1.1]
Adcy6 (100768368): adenylate cyclase type 6 isoform X1 [K08046; EC 4.6.1.1]
Adcy7 (100756132): adenylate cyclase type 7 isoform X1 [K08047; EC 4.6.1.1]
113837458: adenylate cyclase type 8 isoform X1 [K08048; EC 4.6.1.1]
Adcy9 (100751372): adenylate cyclase type 9 isoform X1 [K08049; EC 4.6.1.1]
Hbegf (100689423): proheparin-binding EGF-like growth factor isoform X2 [K08523]
Rara (100771910): retinoic acid receptor alpha isoform X1 [K08527]
Esr1 (100768474): estrogen receptor isoform X2 [K08550]
Esr2 (100763291): estrogen receptor beta isoform X2 [K08551]
Pgr (100757656): progesterone receptor isoform X1 [K08556]
Tgfa (100754730): LOW QUALITY PROTEIN: protransforming growth factor alpha isoform X2 [K08774]
Creb5 (100764159): cyclic AMP-responsive element-binding protein 5 [K09047]
Creb3l1 (100762192): cyclic AMP-responsive element-binding protein 3-like protein 1 isoform X2 [K09048]
Creb3l4 (100766300): cyclic AMP-responsive element-binding protein 3-like protein 4 isoform X1 [K09048]
Creb3l2 (100771872): cyclic AMP-responsive element-binding protein 3-like protein 2 isoform X2 [K09048]
Creb3 (100772940): cyclic AMP-responsive element-binding protein 3 [K09048]
Creb3l3 (100774488): cyclic AMP-responsive element-binding protein 3-like protein 3 isoform X1 [K09048]
Atf6b (100767112): cyclic AMP-dependent transcription factor ATF-6 beta isoform X2 [K09049]
Ncoa1 (100755152): nuclear receptor coactivator 1 isoform X1 [K09101; EC 2.3.1.48]
Hsp90b1 (100773331): endoplasmin [K09487]
Fkbp5 (100760904): peptidyl-prolyl cis-trans isomerase FKBP5 [K09571; EC 5.2.1.8]
Fkbp4 (100762395): peptidyl-prolyl cis-trans isomerase FKBP4 isoform X2 [K09571; EC 5.2.1.8]
Ncoa2 (100762955): LOW QUALITY PROTEIN: nuclear receptor coactivator 2 isoform X2 [K11255]
Ncoa3 (100774568): nuclear receptor coactivator 3 isoform X1 [K11256; EC 2.3.1.48]
Nos3 (100769961): nitric oxide synthase, endothelial isoform X3 [K13242; EC 1.14.13.39]
Shc2 (100761269): LOW QUALITY PROTEIN: SHC-transforming protein 2 [K17447]
Shc3 (100760879): SHC-transforming protein 3 isoform X2 [K17448]
Shc4 (100763505): SHC-transforming protein 4 isoform X2 [K17449]
Ebag9 (100768914): receptor-binding cancer antigen expressed on SiSo cells isoform X2 [K22455]
Tff1 (100764859): trefoil factor 1 [K22456]
Greb1 (100764943): protein GREB1 [K27477]
